A KEGG organism pathway
Organism: Acinonyx jubatus (cheetah) (Eukaryotes > Animals > Mammals > Carnivora)
Projected from a reference pathway through KEGG orthologs, so not all of it need apply to this organism.

## Interactions and regulation (reference wiring, genes placed by orthology)
Key: -> activation, -| inhibition, => induced expression, =| repressed expression, --- binding, -+- dissociation, ..> indirect effect, -/- lost interaction, ... state change.
NRCAM --- NRCAM
NRCAM -> NRP2; ANK2/ANK3; EZR; KCNQ2/KCNQ3
ANK2/ANK3 --- SPTBN5 group (SPTBN5, SPTBN1, SPTAN1, SPTBN2)
EZR --- ACTB/ACTG1
F11R --- F11R
F11R -> AFDN; RAPGEF6/RAPGEF2; the complex of PARD3 + PARD6A/PARD6B/PARD6G + PRKCI; TJP1/TJP2
RAPGEF6/RAPGEF2 -> RAP1A/RAP1B
AFDN -> RAP1A/RAP1B
NFASC --- NRCAM
CNTN1/CNTN2 --- NRCAM
GLDN --- NRCAM
NTN1 --- DCC
DCC -> PTK2; NCK1; PAK1; PLCG1/PLCG2
PTK2 -> FYN/SRC
FYN/SRC -> RHOA
PLCG1/PLCG2 -> D-myo-Inositol 1,4,5-trisphosphate
PAK1 -> CDC42/106972835 [CDC42]; RAC1
NCK1 -> CDC42/106972835 [CDC42]; RAC1
NTN1 --- DCC
DCC -> PTPN11/106988776 [PTPN11]
SRC -> DCC (phosphorylation)
PTK2 -> DCC (phosphorylation)
ITGA5/ITGB3 --- F11R
ITGAL/ITGB2 --- F11R
JAM2/JAM3 --- JAM2
JAM2 -> the complex of PARD3 + PARD6A/PARD6B/PARD6G + PRKCI; TJP1/TJP2
ITGA4/ITGB1 --- JAM2
JAM2/JAM3 --- JAM3
JAM3 -> the complex of PARD3 + PARD6A/PARD6B/PARD6G + PRKCI; TJP1/TJP2
CXADR --- JAM3
ITGAM/ITGB2 --- JAM3
L1CAM --- L1CAM
L1CAM -> KDR; FGFR1; NRP1; ANK2/ANK3; EZR; MAP2
MAP2 --- TUBA8 group (TUBA8, TUBA1B, TUBA4A, TUBAL3, TUBB, TUBB1, TUBB4A, TUBB2A, TUBB6, TUBB4B, 106969284 [TUBA], 106969285 [TUBA], 106972801 [TUBA], 106983635 [TUBA], 128313779 [TUBA], 106973526 [TUBB], 106976166 [TUBB])
CNTN1/CNTN2 --- L1CAM
GLDN --- NFASC
NFASC -> ANK2/ANK3; EZR; SCN8A
SLIT1/SLIT2 --- ROBO1/ROBO2
ROBO1/ROBO2 -> SRGAP3/SRGAP2/SRGAP1; ABL1
ROBO1/ROBO2 -| AKT3/AKT2/AKT1
ABL1 -| CTNNB1 (phosphorylation)
CTNNB1 --- CDH2
SRGAP3/SRGAP2/SRGAP1 -| CDC42/106972835 [CDC42]; RHOA
AKT3/AKT2/AKT1 -| GSK3B (phosphorylation)
GSK3B -| CTNNB1 (phosphorylation)
ROBO3 -> ROBO1/ROBO2
ITGAX/ITGB2 --- JAM3
ITGA5/ITGB3 --- JAM3
IGSF5 --- IGSF5
IGSF5 -> MAGI1
MPZL3/JAM3 --- CXADR
CXADR -> TJP1; MPDZ; MAGI1; RAPGEF6
MAGI1 -> RAP1A/RAP1B
RAPGEF6 -> RAP1A/RAP1B
CXADR --- CXADR
NRCAM --- NFASC
the complex of CNTNAP1 + CNTN1 --- NFASC
SLIT2 --- ROBO2
ROBO2 -| NCK1
ROBO2 -> SRGAP3/SRGAP2/SRGAP1
SRGAP3/SRGAP2/SRGAP1 -| the complex of MYH11 group (MYH11, MYH10, MYH9, MYH14) + MYL9 group (MYL9, MYL6B, MYL6, 106971575 [MYL12], 106971576 [MYL12])
NCK1 -> the complex of WASL/113595763 [WASL] + PAK4 group (PAK4, PAK6, PAK1, PAK2, PAK3, PAK5)
the complex of WASL/113595763 [WASL] + PAK4 group -> ACTB/ACTG1
NPHS1 -> NCK1
ESAM --- ESAM
ESAM -> MAGI1
CLMP --- CLMP
CLMP -> TJP1
MPZL3 --- MPZL3
CXADR --- MPZL3
CNTN1 --- CNTN1
CNTN1 -> FYN
NFASC --- CNTN1
L1CAM --- CNTN1
NRCAM --- CNTN1
PTPRZ1 --- CNTN1
CNTN2 --- CNTN2
CNTN2 -> KCNA1 group (KCNA1, KCNA2, KCNA4, KCNA6); LYN
CNTNAP1 -> CNTN1
SLIT2 --- the complex of ROBO1 + ROBO4
the complex of ROBO1 + ROBO4 -> CDC42/106972835 [CDC42]; PXN; GIT1
GIT1 -| ARF6
ARF6 -> RAC1
PXN -| ARF6
CDC42/106972835 [CDC42] -> BAIAP2
BAIAP2 -> ACTB/ACTG1 (indirect effect)
ITGA4/ITGB1 --- MPZL3
PTPRD/PTPRF/PTPRS --- PTPRD/PTPRF/PTPRS
PTPRD/PTPRF/PTPRS -> PPFIA2 group (PPFIA2, PPFIA4, PPFIA1, PPFIA3); the complex of CASKIN1/CASKIN2 + CASK; TRIO
PPFIA2 group -> ERC1; RIMS1; GIT1; GRIP1/GRIP2
TRIO -> RHOA; RAC1
LRFN5 --- PTPRD/PTPRF/PTPRS
LRRC4B --- PTPRD/PTPRF/PTPRS
LRRC4C --- PTPRF
NCAM2/NCAM1 --- CNTN2
L1CAM --- CNTN2
NRCAM --- CNTN2
APP --- CNTN2
PTPRZ1 --- CNTN2
CNTNAP2 -> CNTN2
NPHS1 --- NPHS1; KIRREL2/KIRREL3/KIRREL1
KIRREL2/KIRREL3/KIRREL1 -> CD2AP; TJP1; NCK1/NCK2; the complex of PARD3 + PARD6A/PARD6B/PARD6G + PRKCI; CASK
NCK1/NCK2 -> WASL/113595763 [WASL] (indirect effect)
WASL/113595763 [WASL] -> ARPC5L group (ARPC5L, ARPC5, ARPC4, ARPC3, ARPC1B, ARPC1A, ACTR3, ACTR3B, ACTR2, ARPC2, 106978834 [ARPC3]) (indirect effect)
ARPC5L group -> ACTB/ACTG1
TJP1 -> MAGI1/MAGI2 (indirect effect)
MAGI1/MAGI2 -> ACTB/ACTG1
CD2AP -> NPHS2 (indirect effect)
NPHS2 -> TRPC6; ACTB/ACTG1
NPHS1 -> CD2AP; TJP1; NCK1/NCK2; the complex of PARD3 + PARD6A/PARD6B/PARD6G + PRKCI
KIRREL2/KIRREL3/KIRREL1 --- NPHS1; KIRREL2/KIRREL3/KIRREL1
NTRK3 --- PTPRS
PTPRS -> CTNNB1 (dephosphorylation)
CTNNB1 --- CDH1
SLITRK1 group (SLITRK1, SLITRK4, SLITRK5, SLITRK6, SLITRK2) --- PTPRS
IL1RAPL1/IL1RAPL2 --- PTPRD
PTPRD -> MTSS2/MTSS1
IL1RAP --- PTPRD
NLGN4X group (NLGN4X, NLGN2, NLGN3, NLGN1) --- PTPRD
MPZ --- MPZ
MPZ -> 106982499 [PMP2]; PMP22; MBP
FGA/FGB/FGG --- ICAM1
ICAM1 -> PRKCA/PRKCB/PRKCG (indirect effect) via Calcium cation
ICAM1 -> RHOA/RAC1 (indirect effect)
ICAM1 -> MSN/RDX/EZR; ACTN1/ACTN4
RHOA/RAC1 -> PTK2; BCAR1; PXN; MYLK3 group (MYLK3, MYLK4, MYLK, MYLK2) (indirect effect)
RHOA/RAC1 -> MSN/RDX/EZR; ACTN1/ACTN4
ACTN1/ACTN4 --- ACTB/ACTG1
MSN/RDX/EZR --- ACTB/ACTG1
PRKCA/PRKCB/PRKCG -> MAPK14 group (MAPK14, MAPK13, MAPK12, MAPK11); MAPK9/MAPK10/MAPK8; MAPK3/MAPK1 (indirect effect)
ITGAM/ITGB2 --- ICAM1; ICAM2
ICAM2 -> MSN/RDX/EZR; ACTN1/ACTN4
ITGAL/ITGB2 --- ICAM1; ICAM2; ICAM3
ICAM3 -> MSN/RDX/EZR; ACTN1/ACTN4
SLITRK1/SLITRK3/SLITRK2 --- PTPRD
NECTIN3/NECTIN1/NECTIN4 --- NECTIN1
NECTIN1 -> AFDN
AFDN -> LMO7; SSX2IP; ACTN1/ACTN4; SORBS1; VCL; CDC42/106972835 [CDC42]
SSX2IP -> ACTB/ACTG1
LMO7 -> ACTB/ACTG1
ACTN1/ACTN4 -> ACTB/ACTG1
CDC42/106972835 [CDC42] -> IQGAP1 (indirect effect)
RAP1A/RAP1B -> IQGAP1 (indirect effect)
SORBS1 -> ACTB/ACTG1
VCL -> ACTB/ACTG1
CD96 --- NECTIN1
NECTIN3/NECTIN2 --- NECTIN2
NECTIN2 -> AFDN
TIGIT --- NECTIN2
GD1b/D-Galactosyl-N-acetyl-D-galactosaminyl-(N-acetylneuraminyl)-D-galactosyl-D-glucosylceramide/N-Acetylneuraminyl-D-galactosyl-N-acetyl-D-galactosaminyl-(N-acetylneuraminyl)-D-galactosyl-D-glucosylceramide --- MAG
MAG -> TUBA8 group; 113600160 [DYNLL]
106970819 [CLEC4L_M] --- ICAM2; ICAM3
SLAMF1 --- SLAMF1
SLAMF1 -> SH2D1A; SH2D1B; PTPN6/PTPN11/106988776 [PTPN11]; INPP5D; CSK
SH2D1A -> FYN/LCK
FYN/LCK -> PRKCQ; INPP5D (phosphorylation)
INPP5D -> DOK1/DOK2 (indirect effect)
DOK1/DOK2 -> RASA1 (indirect effect)
SH2D1B -> FYN
FYN -> PLCG1/PLCG2 (phosphorylation)
PLCG1/PLCG2 -> Calcium cation (indirect effect)
PLCG1/PLCG2 -> MAPK3/MAPK1 (indirect effect)
CD244 --- CD48
CD48 -> SH2D1A; SH2D1B; PTPN6/PTPN11/106988776 [PTPN11]; INPP5D; CSK
CD226 --- NECTIN2
NECTIN3 group (NECTIN3, PVR, NECTIN1, NECTIN2, NECTIN4) --- NECTIN3
NECTIN3 -> AFDN
TIGIT --- NECTIN3
NECTIN1/NECTIN4 --- NECTIN4
NECTIN4 -> AFDN
CADM4 group (CADM4, CADM1, CADM2, CADM3, NECTIN1) --- CADM3
CADM3 -> CASK; MPP3/PALS2
MPP3/PALS2 -> ACTB/ACTG1 (indirect effect)
CASK -> ACTB/ACTG1 (indirect effect)
CADM1 group (CADM1, CADM2, NECTIN3, CADM3) --- CADM1
CADM1 -> CASK; MPP3/PALS2
CD2 --- CD48
LY9 --- LY9
LY9 -> SH2D1A; SH2D1B; PTPN6/PTPN11/106988776 [PTPN11]; INPP5D; CSK
CD48 --- CD244
CD244 -> SH2D1A; SH2D1B; PTPN6/PTPN11/106988776 [PTPN11]; INPP5D; CSK
CD84 --- CD84
CD84 -> SH2D1A; SH2D1B; PTPN6/PTPN11/106988776 [PTPN11]; INPP5D; CSK
SLAMF6 --- SLAMF6
SLAMF6 -> SH2D1A; SH2D1B; PTPN6/PTPN11/106988776 [PTPN11]; INPP5D; CSK
SLAMF7 --- SLAMF7
SLAMF7 -> SH2D1A; SH2D1B; PTPN6/PTPN11/106988776 [PTPN11]; INPP5D; CSK
CRTAM --- CADM1
PVR/NECTIN2 --- CD226
CD226 -> the complex of ITGAL/ITGB2 + FYN; GRB2
GRB2 -> LCP2
GRB2 -> PIK3R2 group (PIK3R2, PIK3R3, PIK3R1, PIK3CA, PIK3CB, PIK3CD) (indirect effect)
PIK3R2 group -> AKT3/AKT2/AKT1 (indirect effect)
AKT3/AKT2/AKT1 -| FOXO1 (phosphorylation)
LCP2 -> VAV1/VAV3/VAV2 (indirect effect)
VAV1/VAV3/VAV2 -> PLCG1/PLCG2 (indirect effect)
CD80 --- CD28
CD28 -> PIK3R2 group; GRB2
PIK3R2 group -> PDPK1 (indirect effect)
PDPK1 -> AKT3/AKT2/AKT1 (indirect effect)
CD86 --- CD28
NECTIN3/PVR/NECTIN2 --- TIGIT
TIGIT -> GRB2
GRB2 -> INPP5D
INPP5D -| MAP2K1/MAP2K2; PIK3R2 group; TRAF6 (indirect effect)
PVR/NECTIN1 --- CD96
CD96 -> GRB2

## Genes
MYLK3 (106965987): myosin light chain kinase 3 isoform X1 [K00907; EC 2.7.11.18]
MYLK4 (106976155): myosin light chain kinase family member 4 isoform X1 [K00907; EC 2.7.11.18]
MYLK (106984088): myosin light chain kinase, smooth muscle isoform X6 [K00907; EC 2.7.11.18]
MYLK2 (106986013): myosin light chain kinase 2, skeletal/cardiac muscle [K00907; EC 2.7.11.18]
PIK3CA (106973880): phosphatidylinositol 4,5-bisphosphate 3-kinase catalytic subunit alpha isoform [K00922; EC 2.7.1.153]
PIK3CB (106984265): phosphatidylinositol 4,5-bisphosphate 3-kinase catalytic subunit beta isoform isoform X1 [K00922; EC 2.7.1.153]
PIK3CD (106984896): phosphatidylinositol 4,5-bisphosphate 3-kinase catalytic subunit delta isoform isoform X1 [K00922; EC 2.7.1.153]
PLCG1 (106974495): 1-phosphatidylinositol 4,5-bisphosphate phosphodiesterase gamma-1 isoform X1 [K01116; EC 3.1.4.11]
CTNNB1 (106966666): catenin beta 1 [K02105]
PIK3R2 (106969150): phosphatidylinositol 3-kinase regulatory subunit beta [K02649]
PIK3R3 (106973297): LOW QUALITY PROTEIN: phosphatidylinositol 3-kinase regulatory subunit gamma [K02649]
PIK3R1 (106976917): phosphatidylinositol 3-kinase regulatory subunit alpha isoform X2 [K02649]
PRKCA (106975306): protein kinase C alpha type isoform X1 [K02677; EC 2.7.11.13]
GSK3B (106968274): glycogen synthase kinase-3 beta isoform X2 [K03083; EC 2.7.11.26]
INPP5D (106975888): phosphatidylinositol 3,4,5-trisphosphate 5-phosphatase 1 isoform X2 [K03084; EC 3.1.3.86]
TRAF6 (106976941): TNF receptor-associated factor 6 [K03175; EC 2.3.2.27]
FGA (106982472): fibrinogen alpha chain [K03903]
FGB (106982473): fibrinogen beta chain [K03904]
FGG (106982471): fibrinogen gamma chain [K03905]
PARD3 (106967346): partitioning defective protein 3 [K04237]
RASA1 (106978599): Ras GTPase-activating protein 1 [K04352]
RAP1A (106969628): Ras-related protein Rap-1A [K04353]
FGFR1 (106978376): fibroblast growth factor receptor 1 isoform X1 [K04362; EC 2.7.10.1]
GRB2 (106987795): growth factor receptor-bound protein 2 isoform X1 [K04364]
MAP2K1 (106980282): dual specificity mitogen-activated protein kinase kinase 1 isoform X2 [K04368; EC 2.7.12.2]
MAP2K2 (106975474): dual specificity mitogen-activated protein kinase kinase 2 [K04369; EC 2.7.12.2]
MAPK3 (106969232): mitogen-activated protein kinase 3 isoform X2 [K04371; EC 2.7.11.24]
MAPK1 (106990008): mitogen-activated protein kinase 1 [K04371; EC 2.7.11.24]
RAC1 (106982604): ras-related C3 botulinum toxin substrate 1 isoform X2 [K04392]
106972835: cell division control protein 42 homolog [K04393]
CDC42 (106977652): cell division control protein 42 homolog isoform X1 [K04393]
PAK1 (106976449): serine/threonine-protein kinase PAK 1 [K04409; EC 2.7.11.1]
PAK2 (106987894): serine/threonine-protein kinase PAK 2 [K04410; EC 2.7.11.1]
MAPK9 (106969894): mitogen-activated protein kinase 9 isoform X1 [K04440; EC 2.7.11.24]
MAPK10 (106970668): mitogen-activated protein kinase 10 isoform X3 [K04440; EC 2.7.11.24]
MAPK8 (106989581): mitogen-activated protein kinase 8 isoform X1 [K04440; EC 2.7.11.24]
MAPK14 (106972759): mitogen-activated protein kinase 14 isoform X1 [K04441; EC 2.7.11.24]
MAPK13 (106972806): mitogen-activated protein kinase 13 isoform X1 [K04441; EC 2.7.11.24]
MAPK12 (106987636): mitogen-activated protein kinase 12 isoform X1 [K04441; EC 2.7.11.24]
MAPK11 (106987637): mitogen-activated protein kinase 11 isoform X1 [K04441; EC 2.7.11.24]
AKT3 (106975558): RAC-gamma serine/threonine-protein kinase isoform X2 [K04456; EC 2.7.11.1]
AKT2 (106979622): RAC-beta serine/threonine-protein kinase isoform X1 [K04456; EC 2.7.11.1]
AKT1 (106985046): RAC-alpha serine/threonine-protein kinase [K04456; EC 2.7.11.1]
RHOA (106979239): transforming protein RhoA [K04513]
APP (106974329): amyloid-beta precursor protein isoform X1 [K04520]
IL1RAP (106968030): interleukin 1 receptor accessory protein [K04723]
SCN8A (106969248): voltage-gated sodium channel type VIII alpha [K04840]
KCNA1 (106965454): potassium voltage-gated channel Shaker-related subfamily A member 1 [K04874]
KCNA2 (106977970): potassium voltage-gated channel Shaker-related subfamily A member 2 [K04875]
KCNA4 (106970281): potassium voltage-gated channel subfamily A member 4 [K04877]
KCNA6 (106965455): potassium voltage-gated channel Shaker-related subfamily A member 6 [K04879]
KCNQ2 (106973706): potassium voltage-gated channel subfamily KQT member 2 isoform X11 [K04927]
KCNQ3 (106971500): potassium voltage-gated channel subfamily KQT member 3 [K04928]
TRPC6 (106976483): transient receptor potential cation channel subfamily C member 6 [K04969]
KDR (106983987): vascular endothelial growth factor receptor 2 [K05098; EC 2.7.10.1]
NTRK3 (106965856): NT-3 growth factor receptor isoform X7 [K05101; EC 2.7.10.1]
IL1RAPL1 (106983508): interleukin-1 receptor accessory protein-like 1 [K05170]
IL1RAPL2 (113592419): X-linked interleukin-1 receptor accessory protein-like 2 isoform X2 [K05170]
CD80 (106968282): T-lymphocyte activation antigen CD80 isoform X1 [K05412]
CD86 (106984101): T-lymphocyte activation antigen CD86 isoform X2 [K05413]
BAIAP2 (113596994): brain-specific angiogenesis inhibitor 1-associated protein 2 isoform X1 [K05627]
MAGI2 (106972712): atrophin-1 interacting protein 1 [K05629]
MAGI1 (106968847): atrophin-1 interacting protein 3 (BAI1-associated protein 1) [K05631]
CDH1 (106972406): cadherin-1 [K05689]
ACTB (106984514): actin, cytoplasmic 1 [K05692]
ACTG1 (106987399): actin, cytoplasmic 2 [K05692]
PTPRF (106970216): receptor-type tyrosine-protein phosphatase F isoform X3 [K05695; EC 3.1.3.48]
PTPN6 (106965341): tyrosine-protein phosphatase non-receptor type 6 isoform X1 [K05697; EC 3.1.3.48]
ACTN1 (106971540): alpha-actinin-1 isoform X1 [K05699]
ACTN4 (106980245): alpha-actinin-4 isoform X5 [K05699]
VCL (106970987): vinculin isoform X4 [K05700]
TJP1 (106983747): tight junction protein 1 [K05701]
AFDN (106978645): afadin [K05702]
FYN (106968910): tyrosine-protein kinase Fyn isoform X1 [K05703; EC 2.7.10.2]
SRC (106974507): proto-oncogene tyrosine-protein kinase Src isoform X1 [K05704; EC 2.7.10.2]
ITGAL (106979092): integrin alpha-L isoform X3 [K05718]
ITGB1 (106967340): integrin beta-1 isoform X1 [K05719]
PTK2 (106984404): focal adhesion kinase 1 isoform X6 [K05725; EC 2.7.10.2]
BCAR1 (106989704): breast cancer anti-estrogen resistance 1 [K05726]
CSK (106979438): tyrosine-protein kinase CSK [K05728; EC 2.7.10.4]
VAV1 (106970805): guanine nucleotide exchange factor VAV [K05730]
VAV3 (106974247): guanine nucleotide exchange factor VAV [K05730]
VAV2 (106988256): guanine nucleotide exchange factor VAV [K05730]
PAK3 (106985609): serine/threonine-protein kinase PAK 3 isoform X1 [K05733; EC 2.7.11.1]
PAK4 (106988317): serine/threonine-protein kinase PAK 4 isoform X1 [K05734; EC 2.7.11.1]
PAK6 (106968580): serine/threonine-protein kinase PAK 6 [K05735; EC 2.7.11.1]
PAK5 (106976429): serine/threonine-protein kinase PAK 5 [K05736; EC 2.7.11.1]
GIT1 (106968717): ARF GTPase-activating protein GIT1 isoform X1 [K05737]
ARPC5L (106965354): actin-related protein 2/3 complex subunit 5-like protein [K05754]
ARPC5 (106975926): actin-related protein 2/3 complex subunit 5 [K05754]
ARPC4 (106972364): actin-related protein 2/3 complex subunit 4 [K05755]
ARPC3 (106967537): actin-related protein 2/3 complex subunit 3 [K05756]
106978834: LOW QUALITY PROTEIN: actin-related protein 2/3 complex subunit 3-like [K05756]
ARPC1B (106981184): actin-related protein 2/3 complex subunit 1B [K05757]
ARPC1A (106981214): actin-related protein 2/3 complex subunit 1A [K05757]
ARPC2 (106970059): actin-related protein 2/3 complex subunit 2 [K05758]
PXN (106971693): paxillin [K05760]
RDX (106984051): radixin [K05762]
MSN (106985595): moesin [K05763]
LYN (106982528): tyrosine-protein kinase Lyn isoform X3 [K05854; EC 2.7.10.2]
LCK (106982436): tyrosine-protein kinase Lck isoform X2 [K05856; EC 2.7.10.2]
PLCG2 (106984018): 1-phosphatidylinositol 4,5-bisphosphate phosphodiesterase gamma-2 isoform X1 [K05859; EC 3.1.4.11]
PRKCI (106990045): protein kinase C iota type isoform X1 [K06069; EC 2.7.11.13]
NECTIN1 (106983890): nectin-1 [K06081]
LMO7 (106965745): LIM domain only protein 7 isoform X1 [K06084]
SSX2IP (106973343): synovial sarcoma, X breakpoint 2 interacting protein [K06085]
SORBS1 (106984799): sorbin and SH3 domain containing protein 1 [K06086]
F11R (106978543): junctional adhesion molecule 1 [K06089]
PARD6A (106972329): partitioning defective protein 6 [K06093]
PARD6B (106980381): partitioning defective protein 6 [K06093]
PARD6G (113602329): partitioning defective protein 6 [K06093]
MPDZ (106976839): multiple PDZ domain protein [K06095]
TJP2 (106985799): tight junction protein 2 [K06098]
CASK (106978172): peripheral plasma membrane protein CASK isoform X1 [K06103; EC 2.7.11.1]
SPTAN1 (106966268): spectrin alpha chain, non-erythrocytic 1 isoform X1 [K06114]
SPTBN5 (106968563): spectrin beta chain, non-erythrocytic 5 [K06115]
SPTBN1 (106977207): spectrin beta chain, non-erythrocytic 1 isoform X1 [K06115]
PDPK1 (106978772): 3-phosphoinositide-dependent protein kinase 1 isoform X5 [K06276; EC 2.7.11.1]
CD2 (106969640): T-cell surface antigen CD2 [K06449]
ITGAM (106979120): integrin alpha-M isoform X1 [K06461]
ITGAX (106979122): integrin alpha-X isoform X1 [K06462]
ITGB2 (106985666): integrin beta-2 [K06464]
CD28 (106976711): T-cell-specific surface glycoprotein CD28 isoform X2 [K06470]
CD48 (106978526): CD48 antigen [K06479]
ITGA4 (106988793): integrin alpha-4 [K06483]
ITGA5 (106989320): integrin alpha-5 [K06484]
ICAM3 (106980311): intercellular adhesion molecule 3 [K06486]
ICAM1 (106980319): intercellular adhesion molecule 1 isoform X1 [K06490]
NCAM2 (106973129): neural cell adhesion molecule 2 isoform X1 [K06491]
NCAM1 (106986367): neural cell adhesion molecule 1 isoform X10 [K06491]
ITGB3 (106988847): integrin beta-3 [K06493]
CD84 (106978524): CD84 antigen [K06511]
CD96 (106972272): CD96 antigen [K06517]
ICAM2 (106978698): intercellular adhesion molecule 2 isoform X1 [K06523]
NECTIN2 (106973662): nectin-2 isoform X1 [K06531]
SLAMF1 (106978556): signaling lymphocytic activation molecule family member 1 [K06536]
PVR (113592421): poliovirus receptor isoform X1 [K06539]
L1CAM (106989207): neural cell adhesion molecule L1 isoform X1 [K06550]
106970819: CD209 antigen-like protein E [K06563]
CD226 (106982245): CD226 antigen isoform X4 [K06567]
LY9 (106978527): lymphocyte antigen 9 [K06570]
CD244 (106978528): natural killer cell receptor 2B4 isoform X2 [K06582]
NECTIN3 (106972224): nectin-3 [K06592]
NECTIN4 (106978547): nectin-4 isoform X1 [K06593]
ABL1 (106985340): tyrosine-protein kinase ABL1 isoform X1 [K06619; EC 2.7.10.2]
NRP1 (106967344): neuropilin 1 [K06724]
SLAMF7 (106978557): SLAM family member 7 [K06733]
JAM2 (106983457): junctional adhesion molecule 2 [K06735]
CDH2 (106984178): cadherin-2 isoform X1 [K06736]
ROBO1 (106987813): roundabout homolog 1 isoform X1 [K06753]
ROBO2 (106974538): roundabout homolog 2 isoform X1 [K06754]
ROBO3 (106976579): roundabout homolog 3 isoform X1 [K06755]
NRCAM (106980672): neuronal cell adhesion molecule isoform X1 [K06756]
NFASC (106972906): neurofascin isoform X1 [K06757]
CNTN1 (106986834): contactin-1 isoform X1 [K06759]
CNTN2 (106972877): contactin-2 isoform X1 [K06760]
DCC (106981192): deleted in colorectal carcinoma [K06765]
MPZ (106978555): LOW QUALITY PROTEIN: myelin protein P0 [K06770]
MAG (106974753): myelin-associated glycoprotein isoform X1 [K06771]
PTPRD (106984308): receptor-type tyrosine-protein phosphatase delta isoform X10 [K06777; EC 3.1.3.48]
PTPRS (106975454): receptor-type tyrosine-protein phosphatase S isoform X4 [K06778; EC 3.1.3.48]
CADM3 (106987115): cell adhesion molecule 3 isoform X1 [K06780]
CADM1 (106966560): cell adhesion molecule 1 isoform X2 [K06781]
CADM2 (106969437): cell adhesion molecule 2 isoform X1 [K06782]
CADM4 (106973621): cell adhesion molecule 4 isoform X1 [K06783]
ROBO4 (106976578): roundabout homolog 4 isoform X1 [K06784]
JAM3 (106975146): junctional adhesion molecule 3 [K06785]
IGSF5 (106966997): junctional adhesion molecule 4 [K06786]
ESAM (106976654): endothelial cell-selective adhesion molecule [K06787]
CXADR (106973157): coxsackievirus and adenovirus receptor isoform X4 [K06788]
CLMP (106976601): adipocyte-specific adhesion molecule [K06789]
NRP2 (106976708): neuropilin-2 isoform X2 [K06819]
SLIT1 (106966925): slit 1 [K06838]
SLIT2 (106986833): slit 2 [K06839]
NTN1 (106980628): netrin 1 [K06843]
FOXO1 (106972644): forkhead box protein O1 [K07201]
PTPN11 (106982085): tyrosine-protein phosphatase non-receptor type 11 isoform X1 [K07293; EC 3.1.3.48]
106988776: tyrosine-protein phosphatase non-receptor type 11-like isoform X1 [K07293; EC 3.1.3.48]
LCP2 (106973445): lymphocyte cytosolic protein 2 [K07361]
NCK1 (106976791): NCK adaptor protein 1 [K07365]
TUBA8 (106968459): tubulin alpha-8 chain [K07374]
TUBA1B (106969282): tubulin alpha-1B chain [K07374]
106969284: tubulin alpha-1A chain [K07374]
106969285: tubulin alpha-1C chain isoform X1 [K07374]
TUBA4A (106970047): tubulin alpha-4A chain [K07374]
106972801: LOW QUALITY PROTEIN: tubulin alpha-8 chain [K07374]
106983635: tubulin alpha-3 chain [K07374]
TUBAL3 (106988132): tubulin alpha chain-like 3 isoform X2 [K07374]
128313779: tubulin alpha-3 chain [K07374]
TUBB (106966617): tubulin beta chain [K07375]
TUBB1 (106969918): tubulin beta-1 chain isoform X1 [K07375]
106973526: tubulin beta-3 chain [K07375]
TUBB4A (106975433): tubulin beta-4A chain [K07375]
TUBB2A (106976143): tubulin beta-2A chain isoform X1 [K07375]
106976166: tubulin beta-2B chain [K07375]
TUBB6 (106981467): tubulin beta-6 chain isoform X1 [K07375]
TUBB4B (106989054): tubulin beta-4B chain [K07375]
NLGN4X (106969327): neuroligin-4, X-linked isoform X2 [K07378]
NLGN2 (106972478): neuroligin-2 isoform X1 [K07378]
NLGN3 (106982383): neuroligin-3 isoform X2 [K07378]
NLGN1 (106990079): neuroligin-1 isoform X1 [K07378]
CNTNAP1 (106972574): contactin-associated protein 1 isoform X1 [K07379]
CNTNAP2 (106981370): contactin-associated protein-like 2 isoform X1 [K07380]
LRRC4C (106983776): leucine-rich repeat-containing protein 4C [K07523]
SRGAP3 (106972350): SLIT-ROBO Rho GTPase-activating protein 3 isoform X1 [K07526]
SRGAP2 (106972923): SLIT-ROBO Rho GTPase-activating protein 2 isoform X1 [K07526]
SRGAP1 (106981354): SLIT-ROBO Rho GTPase-activating protein 1 isoform X1 [K07526]
RAP1B (106966345): ras-related protein Rap-1b [K07836]
ARF6 (106989075): ADP-ribosylation factor 6 [K07941]
SH2D1B (106986768): SH2 domain-containing protein 1B [K07989]
SH2D1A (106972834): SH2 domain-containing protein 1A isoform X2 [K07990]
EZR (106982680): ezrin isoform X1 [K08007]
RAPGEF2 (106967455): Rap guanine nucleotide exchange factor 2 [K08018]
RAPGEF6 (106970717): Rap guanine nucleotide exchange factor 6 [K08020]
PTPRZ1 (106970613): receptor-type tyrosine-protein phosphatase zeta isoform X1 [K08114; EC 3.1.3.48]
TRIO (106971942): triple functional domain protein isoform X1 [K08810; EC 2.7.11.1]
ANK2 (106977312): ankyrin-2 [K09255]
ANK3 (106989893): ankyrin-3 [K09259]
MYH11 (106970470): myosin-11 isoform X2 [K10352]
MYH10 (106972518): myosin-10 isoform X1 [K10352]
MYH9 (106981034): myosin-9 [K10352]
MYH14 (106983127): myosin-14 isoform X2 [K10352]
113600160: LOW QUALITY PROTEIN: dynein light chain 1, cytoplasmic-like [K10418]
MAP2 (106976302): microtubule-associated protein 2 [K10430]
MYL6B (106986905): myosin light chain 6B [K12751]
MYL6 (106986907): myosin light polypeptide 6 isoform X2 [K12751]
MYL9 (106979297): myosin regulatory light polypeptide 9 [K12755]
106971575: myosin regulatory light polypeptide 9 isoform X1 [K12757]
106971576: myosin regulatory light chain 12B [K12757]
CD2AP (106973944): CD2-associated protein [K13738]
DOK1 (106988578): docking protein 1 [K14752]
RIMS1 (106980297): regulating synaptic membrane exocytosis protein 1 isoform X1 [K15291]
ERC1 (106965407): ELKS/Rab6-interacting/CAST family member 1 isoform X1 [K16072]
TIGIT (106977773): T-cell immunoreceptor with Ig and ITIM domains isoform X1 [K16350]
LRFN5 (106979376): leucine-rich repeat and fibronectin type-III domain-containing protein 5 [K16358]
LRRC4B (106983136): leucine-rich repeat-containing protein 4B [K16360]
CRTAM (106976668): cytotoxic and regulatory T-cell molecule [K16361]
GLDN (106967239): gliomedin [K16364]
IQGAP1 (106965891): ras GTPase-activating-like protein IQGAP1 [K16848]
SLAMF6 (106978523): SLAM family member 6 [K16852]
ACTR2 (106976227): actin-related protein 2 [K17260]
MBP (106977681): myelin basic protein isoform X1 [K17269]
PRKCQ (106982347): protein kinase C theta type isoform X2 [K18052; EC 2.7.11.13]
NPHS2 (106977947): podocin [K18268]
ACTR3 (106974784): actin-related protein 3 [K18584]
ACTR3B (106984458): actin-related protein 3B isoform X1 [K18584]
PMP22 (106983004): peripheral myelin protein 22 [K19289]
PRKCB (106970449): protein kinase C beta type isoform X1 [K19662; EC 2.7.11.13]
PRKCG (106980855): protein kinase C gamma type isoform X1 [K19663; EC 2.7.11.13]
NCK2 (106977958): NCK adaptor protein 2 [K19862]
MTSS2 (106984354): protein MTSS 2 isoform X1 [K20128]
MTSS1 (106986568): protein MTSS 1 isoform X1 [K20128]
DOK2 (106981127): docking protein 2 [K20234]
GRIP1 (106966350): glutamate receptor-interacting protein 1 isoform X4 [K20251]
GRIP2 (106978699): glutamate receptor-interacting protein 2 isoform X4 [K20251]
CASKIN1 (106978708): caskin-1 isoform X1 [K21952]
CASKIN2 (106987742): caskin-2 isoform X1 [K21952]
WASL (106970607): actin nucleation-promoting factor WASL [K23612]
113595763: neural Wiskott-Aldrich syndrome protein [K23612]
SPTBN2 (106971114): spectrin beta, non-erythrocytic 2 [K23932]
MPP3 (106974273): MAGUK p55 subfamily member 3 [K24049]
NPHS1 (106974743): nephrin [K24496]
106982499: myelin P2 protein [K24977]
SLITRK1 (128310928): SLIT and NTRK-like protein 1 [K25832]
SLITRK2 (106976723): SLIT and NTRK-like protein 2 [K25833]
SLITRK3 (106987453): SLIT and NTRK-like protein 3 [K25834]
SLITRK4 (106976726): SLIT and NTRK-like protein 4 [K25835]
SLITRK5 (106982944): SLIT and NTRK-like protein 5 [K25836]
SLITRK6 (106969516): SLIT and NTRK-like protein 6 [K25837]
KIRREL2 (106974742): kin of IRRE-like protein 2 isoform X1 [K25874]
KIRREL3 (106974919): kin of IRRE-like protein 3 isoform X1 [K25874]
KIRREL1 (106983553): kin of IRRE-like protein 1 isoform X1 [K25874]
PPFIA2 (106967404): liprin-alpha-2 isoform X14 [K26226]
PPFIA4 (106973946): liprin-alpha-4 isoform X1 [K26226]
PPFIA1 (106982864): liprin-alpha-1 isoform X1 [K26226]
PPFIA3 (106988666): liprin-alpha-3 [K26226]
MPZL3 (106966189): junctional adhesion molecule-like [K28137]
PALS2 (106982838): MAGUK p55 subfamily member 6 [K28619]

This pathway is IgSF CAM signaling - Acinonyx jubatus (cheetah).
KEGG pathway aju04517
